Entner-Doudoroff pathway in Glaciecola 4H-3-7YE-5 4H-3-7YE-5

Genome GCA_000212335.1 (Gammaproteobacteria); 1 of 1 orthologous groups present.

- Eda, 2-keto-3-deoxy-6-phosphogluconate aldolase (COG0800; EC 4.1.2.14): Glaag_1631 (AEE22587.1, 238 aa), Glaag_3434 (AEE24368.1, 215 aa), Glaag_3489 (AEE24422.1, 216 aa)
